# Coenzyme metabolism > chlorophyll metabolism > chlorophyll catabolism > chlorophyllase (CLH)

Organism: Pisum sativum
Source: MapMan bin assignment (PLAZA 5.0)

Genes assigned to this bin (2):
- Psat1g035200
- Psat6g103560

Identifier: 7.13.2.1
Parent bin: Coenzyme metabolism > chlorophyll metabolism > chlorophyll catabolism
